One subsystem of EMBL GEMs Lactobacillus cacaonum DSM 21116, a genome-scale metabolic model of Lactobacillus cacaonum DSM 21116: 6 reactions and 3 genes.
The model file names no subsystems; reactions are grouped by the subsystem or pathway that their identifiers have in BiGG, VMH, KEGG or MetaCyc, so a group may be only a fragment of its pathway.

1. Lysine oxygenase, EC 1.13.12.2
   L-Lysine + O2 → CO2 + H+ + H2O + 5-Aminopentanamide  (cytosol)

2. APENTAMAH, EC 3.5.1.30
   H2O + 5-Aminopentanamide → 5-Aminopentanoate + Ammonia  (cytosol)

3. 5-aminopentanoate:2-oxoglutarate aminotransferase, EC 2.6.1.48
   2-Oxoglutarate + 5-Aminopentanoate ⇌ L-Glutamate + 5-Oxopentanoate  (cytosol)
   Genes: WP_057828404.1

4. Glutarate-semialdehyde:NAD+ oxidoreductase, EC 1.2.1.20
   H2O + Nicotinamide adenine dinucleotide + 5-Oxopentanoate → 2 H+ + Nicotinamide adenine dinucleotide - reduced + Glutarate  (cytosol)
   Genes: WP_003689193.1 or WP_057828215.1

5. Glutaryl-CoA synthetase, EC 6.2.1.6
   ATP + Coenzyme A + Glutarate → ADP + Phosphate + Glutaryl-CoA  (cytosol)

6. Glutaryl-CoA dehydrogenase (citosol), EC 1.3.99.7
   Flavin adenine dinucleotide oxidized + H+ + Glutaryl-CoA → Crotonoyl-CoA + CO2 + Flavin adenine dinucleotide reduced  (cytosol)

Genes: WP_057828404.1, WP_003689193.1, WP_057828215.1

Subsystem: Lysine metabolism